IGHV3-11: predicted functional interactions
Reactome functional interaction network. Organism: Homo sapiens.

- IGHV3-11 has a predicted functional interaction (classifier score) with FCRL5 (0.99), IGHJ1 (0.92), IGHV1-18 (1.00), IGHV1-24 (1.00), IGHV1-3 (0.98), IGHV1-45 (0.97), IGHV1-58 (0.99), IGHV1-69D (0.99), IGHV2-26 (1.00), IGHV2-70D (0.92), IGHV3-15 (1.00), IGHV3-20 (1.00), IGHV3-21 (1.00), IGHV3-43 (1.00), IGHV3-49 (1.00), IGHV3-64 (1.00), IGHV3-66 (1.00), IGHV3-72 (1.00), IGHV3-73 (1.00), IGHV3-74 (1.00), IGHV4-28 (1.00), IGHV4-31 (1.00), IGHV4-4 (0.99), IGHV4-61 (1.00), IGHV5-51 (1.00), IGHV6-1 (1.00), IGKJ1 (0.88), IGKV1-13 (0.94), IGKV1-27 (1.00), IGKV1-6 (1.00), IGKV1-8 (1.00), IGKV1-9 (1.00), IGKV1D-13 (0.95), IGKV1D-17 (0.94), IGKV1D-33 (0.99), IGKV1D-39 (0.99), IGKV1D-43 (0.95), IGKV1D-8 (0.99), IGKV2-24 (1.00), IGKV2-28 (0.99), IGKV2D-29 (1.00), IGKV3D-11 (1.00), IGKV3D-15 (1.00), IGKV3D-7 (0.89), IGKV6-21 (0.99), IGKV6D-21 (0.93), IGLJ1 (0.91), IGLL5 (0.95), IGLV3-10 (1.00), IGLV3-9 (1.00), IGLV9-49 (0.98), LAX1 (0.92), SLAMF6 (0.88), TNFRSF17 (0.91).